Selenocysteinyl-tRNA(Sec) biosynthesis in Halobacillus locisalis

Class: Aminoacyl-tRNA biosynthesis. Proteins placed by automatic annotation (unreviewed entries).

Sub-pathway: L-seryl-tRNA(Sec) from L-serine and tRNA(Sec)
Step 1 of 1: serine--tRNA ligase (EC 6.1.1.11). Genes: serS (H0266_07425, A0A838CSC1)
  tRNA(Sec) + L-serine + ATP = L-seryl-tRNA(Sec) + AMP + diphosphate + H(+) [RHEA:42580]
  tRNA(Ser) + L-serine + ATP = L-seryl-tRNA(Ser) + AMP + diphosphate + H(+) [RHEA:12292]
